AGORA2 Pseudomonas mendocina EGD AQ5: Alanine and aspartate metabolism
Organism: Pseudomonas mendocina EGD AQ5
10 reactions and 21 genes.
Reactions are grouped by the subsystem they have in other AGORA2 strains.

1. Alanine dehydrogenase (EC 1.4.1.1)
   L-alanine + H2O + NAD+ <=> H+ + NADH + Ammonium + Pyruvate  (cytoplasm)
   Genes: O203_RS28030
   MetaNetX MNXR81648

2. ala-L[c]:3-oxopropanoate aminotransferase, EC 2.6.1.18
   2-methyl-3-oxopropanoate + L-alanine <=> (S)-3-aminoisobutyric acid + Pyruvate  (cytoplasm)
   Genes: O203_RS27510 or O203_RS39620 or O203_RS42730
   MetaNetX MNXR6030

3. Alanine Racemase, EC 5.1.1.1
   L-alanine <=> D-alanine  (cytoplasm)
   Genes: O203_RS28910 or O203_RS27020
   Rhea 20252; KEGG R00401; MetaNetX MNXR95693

4. D-alanine--D-alanine ligase (EC 6.3.2.4)
   2 D-alanine + ATP => ADP + D-Alanyl-D-alanine + H+ + phosphate  (cytoplasm)
   MetaNetX MNXR614

5. D-Amino acid dehydrogenase, EC 1.4.99.1
   D-alanine + FAD + H2O => FADH2 + Ammonium + Pyruvate  (cytoplasm)
   Genes: O203_RS27010
   MetaNetX MNXR82105

6. Argininosuccinate Synthase, EC 6.3.4.5
   L-aspartate + ATP + L-citrulline => AMP + N(omega)-(L-Arginino)succinate + H+ + Diphosphate  (cytoplasm)
   Genes: O203_RS32625
   Rhea 10935; KEGG R01954; MetaNetX MNXR95949

7. Argininosuccinate Lyase, EC 4.3.2.1
   N(omega)-(L-Arginino)succinate <=> L-arginine + Fumarate  (cytoplasm)
   Genes: O203_RS31330 or O203_RS27190
   Rhea 24023; KEGG R01086; MetaNetX MNXR95948

8. Asparagine Synthase (Glutamine-Hydrolysing), EC 6.3.5.4
   L-aspartate + ATP + L-glutamine + H2O => AMP + L-asparagine + L-glutamate + H+ + Diphosphate  (cytoplasm)
   Genes: O203_RS41935
   Rhea 12231; KEGG R00578; MetaNetX MNXR96059

9. Aspartate Transaminase, EC 2.6.1.1
   2-Oxoglutarate + L-aspartate <=> L-glutamate + Oxaloacetate  (cytoplasm)
   Genes: O203_RS42565 or O203_RS44300 or O203_RS33295 or O203_RS29245 or O203_RS42945 or O203_RS37485 or O203_RS38130 or O203_RS40005 or O203_RS26230
   Rhea 21827; KEGG R00355; MetaNetX MNXR96079

10. L-aspartase, EC 4.3.1.1
   L-aspartate => Fumarate + Ammonium  (cytoplasm)
   Genes: O203_RS26220
   Rhea 16604; KEGG R00490; MetaNetX MNXR96099